Organism: Brassica napus
Source: MapMan bin assignment (PLAZA 5.0)

Genes assigned to this bin (11):
C02p03540, C02p60930, C09p68610, C03p04240, A02p41040, A03p03760, A09p07030, A10p28350, C09p07840, C07p44280, A06p34240

MapMan bin: Multi-process regulation > circadian clock system > morning element regulation > repression factor (CHE)
Identifier: 27.1.5.3
Parent bin: Multi-process regulation > circadian clock system > morning element regulation
